MapMan bin: Cell wall organisation > pectin > modification and degradation > pectin acetylesterase
Species: Utricularia gibba
Database: MapMan bin assignment (PLAZA 5.0)
Identifier: 21.3.5.4
Parent bin: Cell wall organisation > pectin > modification and degradation

Genes assigned to this bin (5):
unitig_0.g2199, unitig_0.g456, unitig_62.g23501, unitig_736.g22740, unitig_8.g3611
